Organism: Vanessa tameamea. Proteins placed by automatic annotation (unreviewed entries).

Other members. Genes: LOC113391814 (A0A8B8HFT6), LOC113392004 (A0A8B8HGM3), Pig-s (A0A8B8HR67), LOC113395513 (A0A8B8HVJ1), LOC113396138 (A0A8B8HZU8), LOC113397458 (A0A8B8I3F2), LOC113397347 (A0A8B8I4T5), LOC113398206 (A0A8B8I698), LOC113397832 (A0A8B8I6Y3), Pig-v (A0A8B8I7K2), LOC113398962 (A0A8B8I9E2), LOC113400037 (A0A8B8IDQ1), LOC113400268 (A0A8B8IEU1), LOC113400748 (A0A8B8IGH0)

Pathway: glycosylphosphatidylinositol-anchor biosynthesis (glycolipid biosynthesis) in Vanessa tameamea.
